# Vesicle trafficking > anterograde trafficking > protein cargo receptor activities > P24 GPI-anchor protein cargo receptor complex > component p24-delta

Organism: Arabidopsis thaliana
Source: MapMan bin assignment (MapMan store resource 532)

Genes assigned to this bin (10):
AT1G69460 AT3G10780 AT2G03040 AT1G26690 p24delta5 AT2G03290 AT3G29070 AT1G57620 AT1G09580 AT1G14010

Identifier: 22.1.2.1.2
Parent bin: Vesicle trafficking > anterograde trafficking > protein cargo receptor activities > P24 GPI-anchor protein cargo receptor complex
